Protoporphyrin-IX biosynthesis in Tardiphaga robiniae

Class: Porphyrin-containing compound metabolism. Proteins placed by automatic annotation (unreviewed entries).

Sub-pathway: 5-aminolevulinate from glycine
Step 1 of 1: 5-aminolevulinate synthase (EC 2.3.1.37). Genes: A4A58_27505 (A0A161R3E1)
  succinyl-CoA + glycine + H(+) = 5-aminolevulinate + CO2 + CoA [RHEA:12921]

Sub-pathway: coproporphyrinogen-III from 5-aminolevulinate
Step 1 of 4: porphobilinogen synthase (EC 4.2.1.24). Genes: A4A58_27190 (A0A163ZKM8)
  2 5-aminolevulinate = porphobilinogen + 2 H2O + H(+) [RHEA:24064]
Step 2 of 4: hydroxymethylbilane synthase (EC 2.5.1.61). Genes: A4A58_00715 (A0A161SU08)
  4 porphobilinogen + H2O = hydroxymethylbilane + 4 NH4(+) [RHEA:13185]
Step 3 of 4: uroporphyrinogen-III synthase (EC 4.2.1.75). Genes: A4A58_04700 (A0A161RQA2)
  hydroxymethylbilane = uroporphyrinogen III + H2O [RHEA:18965]
Step 4 of 4: uroporphyrinogen decarboxylase (EC 4.1.1.37). Genes: hemE (A4A58_08405, A0A163YSG9)
  uroporphyrinogen III + 4 H(+) = coproporphyrinogen III + 4 CO2 [RHEA:19865]

Sub-pathway: protoporphyrin-IX from protoporphyrinogen-IX
Step 1 of 1. Genes: A4A58_04985 (A0A161SVC1)
  protoporphyrinogen IX + 3 A = protoporphyrin IX + 3 AH2 [RHEA:62000]
